Solute transport > carrier-mediated transport > MFS superfamily > phosphate transporter (PHT4)
Arabidopsis thaliana, MapMan bin assignment (MapMan store resource 532)

Identifier: 24.2.2.7
Parent bin: Solute transport > carrier-mediated transport > MFS superfamily

Genes assigned to this bin (6):
ANTR2, PHT4;1, PHT4;2, PHT4;3, PHT4;5, PHT4;6
